# Propanoate metabolism - Solea solea (common sole)
KEGG pathway ssoe00640
Organism: Solea solea (common sole) (Eukaryotes > Animals > Fishes > other Teleostei)
Derived from the reference map by orthology, which does not show that the pathway is active here.
Class: Metabolism > Carbohydrate metabolism

Propanoyl-CoA metabolism, propanoyl-CoA => succinyl-CoA (module M00741, complete in this genome):
(1) Propanoyl-CoA => (S)-Methylmalonyl-CoA. ATP + Propanoyl-CoA + HCO3- <=> ADP + Orthophosphate + (S)-Methylmalonyl-CoA (R01859, EC 6.4.1.3). Catalysed by propionyl-CoA carboxylase alpha subunit: pcca (131473721); propionyl-CoA carboxylase beta subunit: pccb (131445146).
(2) (S)-Methylmalonyl-CoA <=> (R)-Methylmalonyl-CoA. (R)-Methylmalonyl-CoA <=> (S)-Methylmalonyl-CoA (R02765, EC 5.1.99.1). Catalysed by methylmalonyl-CoA/ethylmalonyl-CoA epimerase: mcee (131459176).
(3) (R)-Methylmalonyl-CoA <=> Succinyl-CoA (R00833, EC 5.4.99.2). Catalysed by methylmalonyl-CoA mutase: mmut (131443650).

Malonate semialdehyde pathway, propanoyl-CoA => acetyl-CoA (module M00013, partly present):
(1) Propanoyl-CoA <=> Propenoyl-CoA. Electron-transferring flavoprotein + Propanoyl-CoA <=> Reduced electron-transferring flavoprotein + Propenoyl-CoA (R04432, EC 1.3.8.1). Catalysed by butyryl-CoA dehydrogenase: acads (131446189). Alternatively: Propanoyl-CoA + Oxygen <=> Propenoyl-CoA + Hydrogen peroxide (R12356, EC 1.3.3.6). Catalysed by acyl-CoA oxidase: acox3 (131457157), acox1 (131466883).
(2) Propenoyl-CoA <=> 3-Hydroxypropionyl-CoA. 3-Hydroxypropionyl-CoA <=> Propenoyl-CoA + H2O (R03045, EC 4.2.1.17). Catalysed by enoyl-CoA hydratase: echs1 (131473898); enoyl-CoA hydratase / 3-hydroxyacyl-CoA dehydrogenase / 3,2-trans-enoyl-CoA isomerase: ehhadh (131450609); enoyl-CoA hydratase / long-chain 3-hydroxyacyl-CoA dehydrogenase: hadhab (131445285).
(3) 3-Hydroxypropionyl-CoA => 3-Hydroxypropanoate. 3-Hydroxypropanoate + CoA <=> 3-Hydroxypropionyl-CoA + H2O (R03158, EC 3.1.2.4). Catalysed by 3-hydroxyisobutyryl-CoA hydrolase: hibch (131443619).
(4) 3-Hydroxypropanoate <=> 3-Oxopropanoate. Reaction R01608. No gene is listed for this step.
(5) 3-Oxopropanoate => Acetyl-CoA. 3-Oxopropanoate + CoA + NAD+ <=> Acetyl-CoA + CO2 + NADH + H+ (R00705, EC 1.2.1.18, 1.2.1.27). Catalysed by malonate-semialdehyde dehydrogenase (acetylating) / methylmalonate-semialdehyde dehydrogenase: aldh6a1 (131443616). Alternatively: 3-Oxopropanoate + CoA + NADP+ <=> Acetyl-CoA + CO2 + NADPH + H+ (R00706, EC 1.2.1.18). Catalysed by malonate-semialdehyde dehydrogenase (acetylating) / methylmalonate-semialdehyde dehydrogenase: aldh6a1.

Further reactions:
* Propanoyl-CoA <=> Propionyladenylate. Propionyladenylate + CoA <=> AMP + Propanoyl-CoA (R00926, EC 6.2.1.1, 6.2.1.17). Catalysed by acetyl-CoA synthetase: acss1 (131443584), acss2l (131467547), 131468105; propionyl-CoA synthetase: acss3 (131456988).
* Propionyladenylate <=> Propanoate. ATP + Propanoate <=> Diphosphate + Propionyladenylate (R01354, EC 6.2.1.1, 6.2.1.17). Catalysed by acetyl-CoA synthetase: acss1, acss2l, 131468105; propionyl-CoA synthetase: acss3.
* Thiamin diphosphate + 2-Oxobutanoate => 2-(alpha-Hydroxypropyl)thiamine diphosphate. 2-Oxobutanoate + Thiamin diphosphate <=> 2-(alpha-Hydroxypropyl)thiamine diphosphate + CO2 (R10996, EC 1.2.4.4). Catalysed by 2-oxoisovalerate dehydrogenase E1 component subunit alpha: bckdha (131463165); 2-oxoisovalerate dehydrogenase E1 component subunit beta: bckdhb (131470910).
* 2-(alpha-Hydroxypropyl)thiamine diphosphate + Enzyme N6-(lipoyl)lysine <=> Enzyme N6-(S-propyldihydrolipoyl)lysine + Thiamin diphosphate (R10997, EC 1.2.4.4). Catalysed by 2-oxoisovalerate dehydrogenase E1 component subunit alpha: bckdha; 2-oxoisovalerate dehydrogenase E1 component subunit beta: bckdhb.
* Enzyme N6-(S-propyldihydrolipoyl)lysine => Enzyme N6-(dihydrolipoyl)lysine + Propanoyl-CoA. Propanoyl-CoA + Enzyme N6-(dihydrolipoyl)lysine <=> CoA + Enzyme N6-(S-propyldihydrolipoyl)lysine (R10998, EC 2.3.1.168). Catalysed by 2-oxoisovalerate dehydrogenase E2 component (dihydrolipoyl transacylase): dbt (131466177).
* Enzyme N6-(dihydrolipoyl)lysine => Enzyme N6-(lipoyl)lysine. Enzyme N6-(dihydrolipoyl)lysine + NAD+ <=> Enzyme N6-(lipoyl)lysine + NADH + H+ (R07618, EC 1.8.1.4). Catalysed by dihydrolipoyl dehydrogenase: dldh (131470044).
* beta-Alanine <=> 3-Oxopropanoate. beta-Alanine + 2-Oxoglutarate <=> 3-Oxopropanoate + L-Glutamate (R00908, EC 2.6.1.19). Catalysed by 4-aminobutyrate aminotransferase / (S)-3-amino-2-methylpropionate transaminase: abat (131475020).
* Acetyl-CoA => Malonyl-CoA. ATP + Acetyl-CoA + HCO3- <=> ADP + Orthophosphate + Malonyl-CoA (R00742, EC 6.4.1.2). Catalysed by acetyl-CoA carboxylase / biotin carboxylase 2: acacb (131464078); acetyl-CoA carboxylase / biotin carboxylase 1: acaca (131458034).
* Malonyl-CoA => Acetyl-CoA. Malonyl-CoA <=> Acetyl-CoA + CO2 (R00233, EC 4.1.1.9). Catalysed by malonyl-CoA decarboxylase: mlycd (131469984).
* (S)-Methylmalonyl-CoA => Propanoyl-CoA. (S)-Methylmalonyl-CoA <=> Propanoyl-CoA + CO2 (R00923, EC 4.1.1.-). Catalysed by ethylmalonyl-CoA/methylmalonyl-CoA decarboxylase: echdc1 (131471596).
* (S)-Methylmalonate semialdehyde => Propanoyl-CoA. (S)-Methylmalonate semialdehyde + CoA + NAD+ <=> Propanoyl-CoA + CO2 + NADH + H+ (R00935, EC 1.2.1.27). Catalysed by malonate-semialdehyde dehydrogenase (acetylating) / methylmalonate-semialdehyde dehydrogenase: aldh6a1.
* Succinate <=> Succinyl-CoA. GTP + Succinate + CoA <=> GDP + Orthophosphate + Succinyl-CoA (R00432, EC 6.2.1.4). Catalysed by succinyl-CoA synthetase alpha subunit: suclg1 (131467617); succinyl-CoA synthetase beta subunit: sucla2 (131444151), suclg2 (131460550).
* 2-Hydroxybutanoic acid <=> 2-Oxobutanoate. 2-Hydroxybutanoic acid + NAD+ <=> 2-Oxobutanoate + NADH + H+ (R01000, EC 1.1.1.27). Catalysed by L-lactate dehydrogenase: ldhba (131457301), ldha (131469744), 131470067.

Modules complete in this genome:
* Propanoyl-CoA metabolism, propanoyl-CoA => succinyl-CoA (M00741)
